Organism: Mus musculus (translated from human by orthology)

Regulation collected from pathway and interaction resources:
- Rab1a (Ras-related protein Rab-1A) activates [this gene product] [KEGG, SIGNOR; PMID 27334615]
- Binding partners, no direction known: Atg13 [IntAct, KEGG; PMID 27334615]; Eif2b2 [HuRI, IntAct; PMID 21516116, 32296183]; Rb1cc1 [IntAct, KEGG; PMID 27334615]; Smcr8 [HINT, HuRI, IntAct; PMID 27103069, 30669939, 32303654, 32848248, 33961781, 34145292, 34297726, 27107012, 29950492, 32296183]; Ulk1 [IntAct, KEGG; PMID 27334615]; Vrtn [HuRI, IntAct; PMID 32296183]

Target: C9orf72
Identifier: Q6DFW0
Protein name: Guanine nucleotide exchange factor C9orf72 homolog